MapMan bin: External stimuli response > symbiont > arbuscule branching > transcription factor (RAD1)
Species: Saccharum spontaneum
Database: MapMan bin assignment (PLAZA 5.0)
Identifier: 26.10.2.3
Parent bin: External stimuli response > symbiont > arbuscule branching

Genes assigned to this bin (2):
- Sspon.03G0000950-1A
- Sspon.03G0000950-2D
